Organism: Streptomyces spinoverrucosus. Proteins placed by automatic annotation (unreviewed entries).

Member: aconitate hydratase (EC 4.2.1.3). Genes: SSP24_13690 (A0A4Y3VA25)
  citrate = D-threo-isocitrate [RHEA:10336]
Member: 3-isopropylmalate dehydratase (EC 4.2.1.33). Genes: leuC (SSP24_46070, A0A4Y3VIT2)
  (2R,3S)-3-isopropylmalate = (2S)-2-isopropylmalate [RHEA:32287]

Pathway: propanoate degradation (organic acid metabolism) in Streptomyces spinoverrucosus.
